Metabolic network rhea_HAEIN of Haemophilus influenzae (strain ATCC 51907 / DSM 11121 / KW20 / Rd): one group of reactions.

- oxoglutarate dehydrogenase (succinyl-transferring): rheaG:10483 + 2-oxoglutarate <=> rheaG:10484 + CO2 [generic compartment 1]. Genes: HI_1662
- pyruvate dehydrogenase (acetyl-transferring): rheaG:10480 + pyruvate <=> rheaG:10481 + CO2 [generic compartment 1]. Genes: HI_1233
- glyceraldehyde-3-phosphate dehydrogenase (phosphorylating): (2R)-3-phospho-glyceroyl phosphate + NADH + H(+) <=> NAD(+) + D-glyceraldehyde 3-phosphate + phosphate [generic compartment 1]. Genes: HI_0001
- aspartate-semialdehyde dehydrogenase: 4-phospho-L-aspartate + NADPH + H(+) <=> NADP(+) + L-aspartate 4-semialdehyde + phosphate [generic compartment 1]. Genes: HI_0646
- glutamate-5-semialdehyde dehydrogenase: L-glutamate 5-semialdehyde + NADP(+) + phosphate <=> L-glutamyl 5-phosphate + NADPH + H(+) [generic compartment 1]. Genes: HI_1239

Group: Oxidoreductases: acting on the aldehyde or oxo group of donors (EC 1.2)
